IMP biosynthesis via de novo pathway in Bythopirellula polymerisocia

Class: Purine metabolism. Proteins placed by automatic annotation (unreviewed entries).

Sub-pathway: IMP from 5-formamido-1-(5-phospho-D-ribosyl)imidazole-4-carboxamide
Step 1 of 1: IMP cyclohydrolase (EC 3.5.4.10); phosphoribosylaminoimidazolecarboxamide formyltransferase (EC 2.1.2.3). Genes: purH (Pla144_08400, A0A5C6D2H7)
  IMP + H2O = 5-formamido-1-(5-phospho-D-ribosyl)imidazole-4-carboxamide [RHEA:18445]
  (6R)-10-formyltetrahydrofolate + 5-amino-1-(5-phospho-beta-D-ribosyl)imidazole-4-carboxamide = 5-formamido-1-(5-phospho-D-ribosyl)imidazole-4-carboxamide + (6S)-5,6,7,8-tetrahydrofolate [RHEA:22192]

Sub-pathway: N(1)-(5-phospho-D-ribosyl)glycinamide from 5-phospho-alpha-D-ribose 1-diphosphate
Step 1 of 2: amidophosphoribosyltransferase (EC 2.4.2.14). Genes: purF (Pla144_38950, A0A5C6CGD5)
  5-phospho-beta-D-ribosylamine + L-glutamate + diphosphate = 5-phospho-alpha-D-ribose 1-diphosphate + L-glutamine + H2O [RHEA:14905]
Step 2 of 2: phosphoribosylamine--glycine ligase (EC 6.3.4.13). Genes: purD (Pla144_37470, A0A5C6CHA6)
  5-phospho-beta-D-ribosylamine + glycine + ATP = N(1)-(5-phospho-beta-D-ribosyl)glycinamide + ADP + phosphate + H(+) [RHEA:17453]

Sub-pathway: N(2)-formyl-N(1)-(5-phospho-D-ribosyl)glycinamide from N(1)-(5-phospho-D-ribosyl)glycinamide (10-formyl THF route)
Step 1 of 1: phosphoribosylglycinamide formyltransferase 1 (EC 2.1.2.2). Genes: purN (Pla144_33120, A0A5C6CPX7)
  N(1)-(5-phospho-beta-D-ribosyl)glycinamide + (6R)-10-formyltetrahydrofolate = N(2)-formyl-N(1)-(5-phospho-beta-D-ribosyl)glycinamide + (6S)-5,6,7,8-tetrahydrofolate + H(+) [RHEA:15053]

Sub-pathway: 5-amino-1-(5-phospho-D-ribosyl)imidazole from N(2)-formyl-N(1)-(5-phospho-D-ribosyl)glycinamide
Step 1 of 2: phosphoribosylformylglycinamidine synthase (EC 6.3.5.3). Genes: purL (Pla144_29350, A0A5C6CQD7)
  N(2)-formyl-N(1)-(5-phospho-beta-D-ribosyl)glycinamide + L-glutamine + ATP + H2O = 2-formamido-N(1)-(5-O-phospho-beta-D-ribosyl)acetamidine + L-glutamate + ADP + phosphate + H(+) [RHEA:17129]
Step 2 of 2: phosphoribosylformylglycinamidine cyclo-ligase (EC 6.3.3.1). Genes: purM (Pla144_31130, A0A5C6CT25)
  2-formamido-N(1)-(5-O-phospho-beta-D-ribosyl)acetamidine + ATP = 5-amino-1-(5-phospho-beta-D-ribosyl)imidazole + ADP + phosphate + H(+) [RHEA:23032]

Sub-pathway: 5-amino-1-(5-phospho-D-ribosyl)imidazole-4-carboxylate from 5-amino-1-(5-phospho-D-ribosyl)imidazole (N5-CAIR route)
Step 1 of 2: 5-(carboxyamino)imidazole ribonucleotide synthase (EC 6.3.4.18). Genes: purK (Pla144_03920, A0A5C6D1A9)
  5-amino-1-(5-phospho-beta-D-ribosyl)imidazole + hydrogencarbonate + ATP = 5-carboxyamino-1-(5-phospho-D-ribosyl)imidazole + ADP + phosphate + 2 H(+) [RHEA:19317]
Step 2 of 2: 5-(carboxyamino)imidazole ribonucleotide mutase (EC 5.4.99.18). Genes: purE_1 (Pla144_03910, A0A5C6CXF0)
  5-carboxyamino-1-(5-phospho-D-ribosyl)imidazole + H(+) = 5-amino-1-(5-phospho-D-ribosyl)imidazole-4-carboxylate [RHEA:13193]

Sub-pathway: 5-amino-1-(5-phospho-D-ribosyl)imidazole-4-carboxamide from 5-amino-1-(5-phospho-D-ribosyl)imidazole-4-carboxylate
Step 1 of 2: phosphoribosylaminoimidazolesuccinocarboxamide synthase (EC 6.3.2.6). Genes: purC (Pla144_35990, A0A5C6CIV4)
  5-amino-1-(5-phospho-D-ribosyl)imidazole-4-carboxylate + L-aspartate + ATP = (2S)-2-[5-amino-1-(5-phospho-beta-D-ribosyl)imidazole-4-carboxamido]succinate + ADP + phosphate + 2 H(+) [RHEA:22628]
Step 2 of 2: adenylosuccinate lyase (EC 4.3.2.2). Genes: purB (Pla144_39230, A0A5C6CHB2)
  (2S)-2-[5-amino-1-(5-phospho-beta-D-ribosyl)imidazole-4-carboxamido]succinate = 5-amino-1-(5-phospho-beta-D-ribosyl)imidazole-4-carboxamide + fumarate [RHEA:23920]
  N(6)-(1,2-dicarboxyethyl)-AMP = fumarate + AMP [RHEA:16853]
